L-methionine biosynthesis via salvage pathway in Dechloromonas denitrificans

Class: Amino-acid biosynthesis. Proteins placed by automatic annotation (unreviewed entries).

Sub-pathway: L-methionine from S-methyl-5-thio-alpha-D-ribose 1-phosphate
Step 1 of 6: S-methyl-5-thioribose-1-phosphate isomerase (EC 5.3.1.23). Genes: mtnA (AT959_08485, A0A133XII7)
  5-(methylsulfanyl)-alpha-D-ribose 1-phosphate = 5-(methylsulfanyl)-D-ribulose 1-phosphate [RHEA:19989]
  5-deoxy-alpha-D-ribose 1-phosphate = 5-deoxy-D-ribulose 1-phosphate [RHEA:61296]
